Organism: Agromyces aureus. Proteins placed by automatic annotation (unreviewed entries).

Sub-pathway: protein N(6)-(lipoyl)lysine from octanoyl-[acyl-carrier-protein]
Step 1 of 2: lipoyl(octanoyl) transferase (EC 2.3.1.181). Genes: lipB (ATC03_10410, A0A191WFX1)
  octanoyl-[ACP] + L-lysyl-[protein] = N(6)-octanoyl-L-lysyl-[protein] + holo-[ACP] + H(+) [RHEA:17665]
Step 2 of 2: lipoyl synthase (EC 2.8.1.8). Genes: lipA (ATC03_10415, A0A191WFL6)
  [[Fe-S] cluster scaffold protein carrying a second [4Fe-4S](2+) cluster] + N(6)-octanoyl-L-lysyl-[protein] + 2 oxidized [2Fe-2S]-[ferredoxin] + 2 S-adenosyl-L-methionine + 4 H(+) = [[Fe-S] cluster scaffold protein] + N(6)-[(R)-dihydrolipoyl]-L-lysyl-[protein] + 4 Fe(3+) + 2 hydrogen sulfide + 2 5'-deoxyadenosine + 2 L-methionine + 2 reduced [2Fe-2S]-[ferredoxin] [RHEA:16585]

Pathway: protein lipoylation via endogenous pathway (protein modification) in Agromyces aureus.
